Chlorocyclohexane and chlorobenzene degradation - Cellulomonas wangsupingiae
KEGG pathway cwn00361
Organism: Cellulomonas wangsupingiae (Prokaryotes > Bacteria > Actinomycetota > Cellulomonas)
Projected from a reference pathway through KEGG orthologs, so not all of it need apply to this organism.
Class: Metabolism > Xenobiotics biodegradation and metabolism

Reactions:
- Chloroacetic acid => Glycolate. Chloroacetic acid + H2O <=> Glycolate + Hydrochloric acid (R05287, EC 3.8.1.2, 3.8.1.3). Catalysed by 2-haloacid dehalogenase: NP075_02225; haloacetate dehalogenase: NP075_02635.
- 4-Chlorocatechol => 5-Chloro-2-hydroxymuconic semialdehyde. 4-Chlorocatechol + Oxygen <=> 5-Chloro-2-hydroxymuconic semialdehyde (R05406, EC 1.13.11.2). Catalysed by catechol 2,3-dioxygenase: NP075_17050.
